Coenzyme metabolism > chlorophyll metabolism > chlorophyll catabolism
Glycine max, MapMan bin assignment (MapMan store resource 533)

Identifier: 7.13.2
Parent bin: Coenzyme metabolism > chlorophyll metabolism
Child terms with annotated genes: Coenzyme metabolism > chlorophyll metabolism > chlorophyll catabolism > chlorophyllase (CLH) (4); Coenzyme metabolism > chlorophyll metabolism > chlorophyll catabolism > chlorophyll dephytylase (CLD) (1); Coenzyme metabolism > chlorophyll metabolism > chlorophyll catabolism > 7-hydroxymethyl chlorophyll(ide) a reductase (HCAR) (2); Coenzyme metabolism > chlorophyll metabolism > chlorophyll catabolism > chlorophyll b reductase complex (3); Coenzyme metabolism > chlorophyll metabolism > chlorophyll catabolism > PAO-phyllobilin pathway (13)

Coenzyme metabolism > chlorophyll metabolism > chlorophyll catabolism > chlorophyllase (CLH) (4):
- LOC100807959 (chlorophyllase-1)
- LOC100808490 (chlorophyllase-1)
- LOC100820123 (chlorophyllase-1)
- LOC100790901 (chlorophyllase-2)

Coenzyme metabolism > chlorophyll metabolism > chlorophyll catabolism > chlorophyll dephytylase (CLD) (1):
LOC100775473

Coenzyme metabolism > chlorophyll metabolism > chlorophyll catabolism > 7-hydroxymethyl chlorophyll(ide) a reductase (HCAR) (2):
- glyma.20g079900
- LOC100791244 (7-hydroxymethyl chlorophyll a reductase, chloroplastic)

Coenzyme metabolism > chlorophyll metabolism > chlorophyll catabolism > chlorophyll b reductase complex (3):
- LOC100797874 (NYC1-like protein)
- NYC1_1 (protein NON-YELLOW COLORING 1)
- NYC1_2 (protein NON-YELLOW COLORING 1)

Coenzyme metabolism > chlorophyll metabolism > chlorophyll catabolism > PAO-phyllobilin pathway (13):
- LOC778121 (lethal leaf spot 1-like protein)
- SGR2 (senescence-inducible chloroplast stay-green protein 2)
- LOC100812162 (pheophorbide a oxygenase, chloroplastic)
- LOC100780387 (protein STAY-GREEN homolog, chloroplastic)
- LOC100791985 (putative pheophytinase)
- LOC100777640 (red chlorophyll catabolite reductase, chloroplastic-like)
- glyma.u018300
- LOC100795181 (protein SGR1-like)
- LOC100783248 (protein STAY-GREEN homolog, chloroplastic)
- SGR1 (senescence-inducible chloroplast stay-green protein 1)
- LOC100780934 (red chlorophyll catabolite reductase, chloroplastic-like)
- LOC100792871 (magnesium dechelatase SGRL, chloroplastic)
- LOC100802865 (putative pheophytinase)
